Cofactor and Prosthetic Group Biosynthesis in Carnobacterium inhibens subsp gilichinskyi WN1359
Subsystem of EMBL GEMs Carnobacterium inhibens subsp gilichinskyi WN1359, a genome-scale metabolic model of Carnobacterium inhibens subsp gilichinskyi WN1359. It holds 81 reactions and 54 genes.
The model file names no subsystems; reactions are grouped by the subsystem or pathway that their identifiers have in BiGG, VMH, KEGG or MetaCyc, so a group may be only a fragment of its pathway.

1. Acyl-carrier protein synthase, EC 2.7.8.7
   Apoprotein + CoA → Acyl carrier protein + H+ + Adenosine 3',5'-bisphosphate  (cytosol)
   Genes: WP_023176753.1

2. 4-aminobenzoate synthase, EC 4.1.3.38
   4-amino-4-deoxychorismate → 4-Aminobenzoate + H+ + Pyruvate  (cytosol)
   Genes: WP_023177500.1

3. 1-deoxy-D-xylulose 5-phosphate synthase, EC 2.2.1.7
   Glyceraldehyde 3-phosphate + H+ + Pyruvate → CO2 + 1-deoxy-D-xylulose 5-phosphate  (cytosol)

4. 1-deoxy-D-xylulose reductoisomerase, EC 1.1.1.267
   1-deoxy-D-xylulose 5-phosphate + H+ + NADPH → 2-C-methyl-D-erythritol 4-phosphate + NADP+  (cytosol)

5. 2-C-methyl-D-erythritol 4-phosphate cytidylyltransferase, EC 2.7.7.60
   2-C-methyl-D-erythritol 4-phosphate + CTP + H+ → 4-(cytidine 5'-diphospho)-2-C-methyl-D-erythritol + Diphosphate  (cytosol)
   Genes: WP_023179625.1

6. 4-(cytidine 5'-diphospho)-2-C-methyl-D-erythritol kinase, EC 2.7.1.148
   4-(cytidine 5'-diphospho)-2-C-methyl-D-erythritol + ATP → 2-phospho-4-(cytidine 5'-diphospho)-2-C-methyl-D-erythritol + ADP + H+  (cytosol)
   Genes: WP_023176622.1

7. 2-C-methyl-D-erythritol 2,4-cyclodiphosphate synthase, EC 4.6.1.12
   2-phospho-4-(cytidine 5'-diphospho)-2-C-methyl-D-erythritol → 2-C-methyl-D-erythritol 2,4-cyclodiphosphate + CMP  (cytosol)
   Genes: WP_023179623.1

8. S-adenosylmethione:2-demthylmenaquinole methyltransferase (menaquinone 8), EC 2.1.1.163
   2-Demethylmenaquinol 8 + S-Adenosyl-L-methionine → S-Adenosyl-L-homocysteine + H+ + Menaquinol 8  (cytosol)
   Genes: WP_023177033.1

9. Biotin synthase, EC 2.8.1.6
   Dethiobiotin + 2 Sulfur ⇌ Biotin + Hydrogen sulfide  (cytosol)

10. Dihydrofolate synthase, EC 6.3.2.17
   ATP + Dihydropteroate + L-Glutamate → ADP + 7,8-Dihydrofolate + H+ + Phosphate  (cytosol)
   Genes: WP_023177452.1

11. Dihydrofolate reductase, EC 1.5.1.3
   7,8-Dihydrofolate + H+ + NADPH ⇌ NADP+ + 5,6,7,8-Tetrahydrofolate  (cytosol)
   Genes: WP_023177769.1

12. 1-hydroxy-2-methyl-2-(E)-butenyl 4-diphosphate reductase (dmpp), EC 1.17.1.2
   H+ + 1-hydroxy-2-methyl-2-(E)-butenyl 4-diphosphate + NADH → Dimethylallyl diphosphate + H2O + NAD+  (cytosol)
   Genes: WP_023177725.1

13. Dimethylallyltranstransferase, EC 2.5.1.1
   Dimethylallyl diphosphate + Isopentenyl diphosphate → Geranyl diphosphate + Diphosphate  (cytosol)
   Genes: WP_023177172.1

14. Geranyltranstransferase, EC 2.5.1.10
   Geranyl diphosphate + Isopentenyl diphosphate → Farnesyl diphosphate + Diphosphate  (cytosol)
   Genes: WP_023177172.1 or WP_023178929.1 or WP_081701922.1

15. Octaprenyl pyrophosphate synthase, EC 2.5.1.90
   Farnesyl diphosphate + 5 Isopentenyl diphosphate → All-trans-Octaprenyl diphosphate + 5 Diphosphate  (cytosol)

16. 1,4-dihydroxy-2-naphthoate octaprenyltransferase
   1,4-Dihydroxy-2-naphthoate + All-trans-Octaprenyl diphosphate → 2-Demethylmenaquinone 8 + CO2 + H+ + Diphosphate  (cytosol)
   Genes: WP_023179600.1

17. S-adenosylmethione:2-demethylmenaquinone methyltransferase
   2-Demethylmenaquinone 8 + S-Adenosyl-L-methionine → S-Adenosyl-L-homocysteine + H+ + Menaquinone 8  (cytosol)
   Genes: WP_023177033.1 or WP_023177196.1

18. Undecaprenyl diphosphate synthase, EC 2.5.1, 2.5.1.31, 2.5.1.
   Farnesyl diphosphate + 8 Isopentenyl diphosphate → 8 Diphosphate + Undecaprenyl diphosphate  (cytosol)
   Genes: WP_081701922.1

19. Isopentenyl-diphosphate D-isomerase, EC 5.3.3.2
   Isopentenyl diphosphate ⇌ Dimethylallyl diphosphate  (cytosol)
   Genes: WP_023178823.1

20. Glutathione oxidoreductase, EC 1.8.1.7
   Oxidized glutathione + H+ + NADPH ⇌ 2 Reduced glutathione + NADP+  (cytosol)
   Genes: WP_023178792.1

21. Formaldehyde glutathione ligase (spontaneous), EC 4.4.1.22
   Formaldehyde + Reduced glutathione ⇌ Hydroxymethylglutathione  (cytosol)
   Genes: none (spontaneous)

22. Formaldehyde dehydrogenase, EC 1.1.1, 1.1.1.284
   Hydroxymethylglutathione + NAD+ ⇌ S-Formylglutathione + H+ + NADH  (cytosol)
   Genes: WP_023179297.1

23. S-Formylglutathione hydralase, EC 3.1.2.12
   S-Formylglutathione + H2O → Formate + Reduced glutathione + H+  (cytosol)
   Genes: WP_023179296.1

24. GTP cyclohydrolase I, EC 3.5.4.16
   GTP + H2O → 2-Amino-4-hydroxy-6-(erythro-1,2,3-trihydroxypropyl)dihydropteridine triphosphate + Formate + H+  (cytosol)

25. Dihydroneopterin triphosphate pyrophosphatase, EC 3.6.1.67
   2-Amino-4-hydroxy-6-(erythro-1,2,3-trihydroxypropyl)dihydropteridine triphosphate + H2O → Dihydroneopterin monophosphate + H+ + Diphosphate  (cytosol)
   Genes: WP_023176593.1 or WP_023178920.1 or WP_043945240.1

26. Dihydroneopterin monophosphate dephosphorylase, EC 3.6.1.-
   Dihydroneopterin monophosphate + H2O → Dihydroneopterin + Phosphate  (cytosol)
   Genes: WP_023178920.1 or WP_043945240.1

27. GTP diphosphokinase, EC 2.7.6.5
   ATP + GTP → AMP + Guanosine 3'-diphosphate 5'-triphosphate + H+  (cytosol)
   Genes: WP_023177328.1 or WP_023177868.1

28. Guanosine 3'-diphosphate 5'-triphosphate 3'-diphosphatase, EC 3.1.7.2
   Guanosine 3'-diphosphate 5'-triphosphate + H2O → GTP + Diphosphate  (cytosol)

29. Hydroxyethylthiazole kinase, EC 2.7.1.50
   4-Methyl-5-(2-hydroxyethyl)-thiazole + ATP → 4-Methyl-5-(2-phosphoethyl)-thiazole + ADP + H+  (cytosol)
   Genes: WP_023176505.1

30. Thiamine-phosphate diphosphorylase, EC 2.5.1.3
   2-Methyl-4-amino-5-hydroxymethylpyrimidine diphosphate + 4-Methyl-5-(2-phosphoethyl)-thiazole + H+ → Diphosphate + Thiamin monophosphate  (cytosol)
   Genes: WP_023176507.1

31. Thiamine-phosphate kinase, EC 2.7.4.16
   ATP + Thiamin monophosphate → ADP + Thiamine diphosphate  (cytosol)

32. Hydroxymethylpyrimidine kinase (ATP), EC 2.7.1.49
   4-Amino-5-hydroxymethyl-2-methylpyrimidine + ATP → 4-Amino-2-methyl-5-phosphomethylpyrimidine + ADP + H+  (cytosol)
   Genes: WP_023176506.1 or WP_023177084.1

33. Phosphomethylpyrimidine kinase, EC 2.7.4.7
   4-Amino-2-methyl-5-phosphomethylpyrimidine + ATP → 2-Methyl-4-amino-5-hydroxymethylpyrimidine diphosphate + ADP  (cytosol)
   Genes: WP_023176506.1 or WP_023177084.1

34. 2-Methyl-4-amino-5-hydroxymethylpyrimidine diphosphatase
   2-Methyl-4-amino-5-hydroxymethylpyrimidine diphosphate + H2O → 4-Amino-2-methyl-5-phosphomethylpyrimidine + H+ + Phosphate  (cytosol)
   Genes: WP_023178285.1

35. 1-hydroxy-2-methyl-2-(E)-butenyl 4-diphosphate reductase (ipdp), EC 1.17.1.2
   H+ + 1-hydroxy-2-methyl-2-(E)-butenyl 4-diphosphate + NADH → H2O + Isopentenyl diphosphate + NAD+  (cytosol)
   Genes: WP_023177725.1

36. 3-methyl-2-oxobutanoate hydroxymethyltransferase, EC 2.1.2.11
   3-Methyl-2-oxobutanoate + H2O + 5,10-Methylenetetrahydrofolate → 2-Dehydropantoate + 5,6,7,8-Tetrahydrofolate  (cytosol)

37. 2-dehydropantoate 2-reductase, EC 1.1.1.169
   2-Dehydropantoate + H+ + NADPH → NADP+ + (R)-Pantoate  (cytosol)
   Genes: WP_023179256.1

38. Pantothenate synthase, EC 6.3.2.1
   Beta-Alanine + ATP + (R)-Pantoate → AMP + H+ + (R)-Pantothenate + Diphosphate  (cytosol)

39. Pantothenate kinase, EC 2.7.1.33
   ATP + (R)-Pantothenate → D-4'-Phosphopantothenate + ADP + H+  (cytosol)
   Genes: WP_023178817.1

40. Phosphopantothenate-cysteine ligase, EC 6.3.2.5
   D-4'-Phosphopantothenate + CTP + L-Cysteine → N-((R)-4-Phosphopantothenoyl)-L-cysteine + CMP + H+ + Diphosphate  (cytosol)
   Genes: WP_023177622.1

41. Phosphopantothenoylcysteine decarboxylase, EC 4.1.1.36
   N-((R)-4-Phosphopantothenoyl)-L-cysteine + H+ → CO2 + Pantetheine 4'-phosphate  (cytosol)
   Genes: WP_023177622.1

42. Pantetheine-phosphate adenylyltransferase, EC 2.7.7.3
   ATP + H+ + Pantetheine 4'-phosphate → Dephospho-CoA + Diphosphate  (cytosol)
   Genes: WP_023177556.1

43. Dephospho-CoA kinase, EC 2.7.1.24
   ATP + Dephospho-CoA → ADP + CoA + H+  (cytosol)
   Genes: WP_023177284.1

44. NAD diphosphatase, EC 3.6.1.9
   H2O + NAD+ → AMP + 2 H+ + NMN  (cytosol)
   Genes: WP_023178519.1

45. Nicotinamide-nucleotide adenylyltransferase, EC 2.7.7.18
   ATP + H+ + NMN → NAD+ + Diphosphate  (cytosol)
   Genes: WP_023177368.1

46. NAD kinase, EC 2.7.1.23
   ATP + NAD+ → ADP + H+ + NADP+  (cytosol)
   Genes: WP_023177330.1

47. NAD synthase (nh3), EC 6.3.1.5
   ATP + Deamino-NAD+ + Ammonium → AMP + H+ + NAD+ + Diphosphate  (cytosol)
   Genes: WP_023176788.1

48. Naphthoate synthase, EC 4.1.3.36
   O-Succinylbenzoyl-CoA → CoA + 1,4-Dihydroxy-2-naphthoate  (cytosol)

49. Octanoate non-lipoylated apo domain ligase
   ATP + H+ + Octanoate (n-C8:0) → AMP + Octanoate (protein bound) + Diphosphate  (cytosol)
   Genes: WP_023177307.1

50. Lipoate synthase
   [4Fe-4S] iron-sulfur cluster + 2 S-Adenosyl-L-methionine + H+ + NAD+ + Octanoate (protein bound) → [2Fe-2S] iron-sulfur cluster + 2 5'-Deoxyadenosine + 2 Fe2+ + Lipoate (protein bound) + 2 L-Methionine + NADH  (cytosol)

51. Biotin synthase
   [2Fe-2S] iron-sulfur cluster + S-Adenosyl-L-methionine + Dethiobiotin → [2Fe-1S] desulfurated iron-sulfur cluster + Biotin + 5'-Deoxyadenosine + H+ + L-Methionine  (cytosol)

52. ISC [2Fe-2S] regeneration
   [2Fe-1S] desulfurated iron-sulfur cluster + IscS with bound sulfur + IscU scaffold protein → 4 H+ + IscS sulfur acceptor protein + IscU with bound [2Fe-2S] cluster  (cytosol)
   Genes: WP_023176926.1 and WP_023177480.1

53. ISC Cysteine desulfuration
   L-Cysteine + IscS sulfur acceptor protein → L-Alanine + IscS with bound sulfur  (cytosol)
   Genes: WP_023177480.1

54. Alanine transaminase
   L-Alanine + Pyridoxal 5'-phosphate → Pyridoxamine 5'-phosphate + Pyruvate  (cytosol)
   Genes: WP_023178637.1

55. Hypothetical enyme, EC 3.1.3.74
   H2O + Pyridoxamine 5'-phosphate → Phosphate + Pyridoxamine  (cytosol)
   Genes: WP_023177020.1

56. Pyridoxamine 5'-phosphate oxidase, EC 1.4.3.5
   H2O + O2 + Pyridoxamine 5'-phosphate → Hydrogen peroxide + Ammonium + Pyridoxal 5'-phosphate  (cytosol)

57. D-alanine transaminase
   D-Alanine + Pyridoxal 5'-phosphate → Pyridoxamine 5'-phosphate + Pyruvate  (cytosol)
   Genes: WP_023178637.1

58. Pyridoxal 5-phosphate phosphatase, EC 3.1.3.74
   H2O + Pyridoxal 5'-phosphate → Phosphate + Pyridoxal  (cytosol)
   Genes: WP_023177020.1 or WP_023177680.1 or WP_023178285.1 or WP_023178858.1

59. Pyridoxal kinase, EC 2.7.1.35
   ATP + Pyridoxal → ADP + H+ + Pyridoxal 5'-phosphate  (cytosol)

60. ISC [2Fe-2S] Synthesis II
   FADH2 + 2 Fe2+ + 2 IscS with bound sulfur + IscU with bound [2Fe-2S] cluster → FAD + 6 H+ + 2 IscS sulfur acceptor protein + IscU with two bound [2Fe-2S] clusters  (cytosol)
   Genes: WP_023176926.1 and WP_023177480.1

61. ISC [4Fe-4S] Reduction
   FADH2 + 2 H+ + IscU with two bound [2Fe-2S] clusters → FAD + IscU with bound [4Fe-4S] cluster  (cytosol)
   Genes: WP_023176926.1 or (WP_023176926.1 and WP_023177480.1)

62. ISC [4Fe-4S] Transfer
   4 H+ + IscU with bound [4Fe-4S] cluster → [4Fe-4S] iron-sulfur cluster + IscU scaffold protein  (cytosol)
   Genes: WP_023176926.1 and WP_023177480.1

63. ISC [2Fe-2S] Transfer
   4 H+ + IscU with bound [2Fe-2S] cluster → [2Fe-2S] iron-sulfur cluster + IscU scaffold protein  (cytosol)
   Genes: WP_023176926.1 and WP_023177480.1

64. 5'-deoxyadenosine nuclosidase
   5'-Deoxyadenosine + H2O → 5'-deoxyribose + Adenine  (cytosol)

65. Sirohydrochlorin ferrochelatase, EC 4.99.1.4
   Fe2+ + Sirohydrochlorin → 3 H+ + Siroheme  (cytosol)
   Genes: WP_023176715.1

66. Riboflavin kinase, EC 2.7.1.26
   ATP + Riboflavin → ADP + FMN + H+  (cytosol)
   Genes: WP_023177453.1 or WP_023177810.1

67. FMN adenylyltransferase, EC 2.7.7.2
   ATP + FMN + H+ → FAD + Diphosphate  (cytosol)
   Genes: WP_023177810.1

68. FMN reductase, EC 1.5.1.42
   FMN + H+ + NADH → Reduced FMN + NAD+  (cytosol)
   Genes: WP_023178065.1 or WP_023179072.1

69. FMN reductase, EC 1.5.1.39
   FMN + H+ + NADPH → Reduced FMN + NADP+  (cytosol)
   Genes: WP_023178065.1

70. Ribosylnicotinamide kinase, EC 2.7.1.22
   ATP + N Ribosylnicotinamide C11H15N2O5 → ADP + H+ + NMN  (cytosol)
   Genes: WP_023179100.1

71. Glutamate-1-semialdehyde aminotransferase, EC 5.4.3.8
   L-Glutamate 1-semialdehyde ⇌ 5-Amino-4-oxopentanoate  (cytosol)
   Genes: WP_023178041.1 or WP_023178236.1

72. Porphobilinogen synthase, EC 4.2.1.24
   2 5-Amino-4-oxopentanoate → H+ + 2 H2O + Porphobilinogen  (cytosol)

73. Hydroxymethylbilane synthase, EC 4.3.1.8
   H2O + 4 Porphobilinogen → Hydroxymethylbilane + 4 Ammonium  (cytosol)

74. Uroporphyrinogen-III synthase, EC 4.2.1.75
   Hydroxymethylbilane → H2O + Uroporphyrinogen III  (cytosol)

75. Uroporphyrinogen methyltransferase, EC 2.1.1.107
   2 S-Adenosyl-L-methionine + Uroporphyrinogen III → 2 S-Adenosyl-L-homocysteine + Dihydrosirohydrochlorin + H+  (cytosol)
   Genes: WP_023176715.1

76. Sirohydrochlorin dehydrogenase (NAD), EC 1.3.1.76
   Dihydrosirohydrochlorin + NAD+ → H+ + NADH + Sirohydrochlorin  (cytosol)
   Genes: WP_023176715.1

77. SHCHD3
   Dihydrosirohydrochlorin + NAD+ → H+ + NADH + Sirohydrochlorin 2  (cytosol)
   Genes: WP_023176715.1

78. Glutamyl-tRNA reductase, EC 1.2.1.70
   L-Glutamyl-tRNA(Glu) + H+ + NADPH → L-Glutamate 1-semialdehyde + NADP+ + TRNA (Glu)  (cytosol)
   Genes: WP_052326509.1

79. Glutamyl-tRNA synthetase, EC 6.1.1.24
   ATP + L-Glutamate + TRNA (Glu) → AMP + L-Glutamyl-tRNA(Glu) + Diphosphate  (cytosol)
   Genes: WP_023179622.1

80. Pyridoxine 5-phosphate phosphatase, EC 3.1.3.74
   H2O + Pyridoxine 5'-phosphate → Phosphate + Pyridoxine  (cytosol)
   Genes: WP_023177020.1 or WP_023178858.1

81. Pyridoxine kinase, EC 2.7.1.35
   ATP + Pyridoxine → ADP + H+ + Pyridoxine 5'-phosphate  (cytosol)

Genes: WP_023178285.1, WP_023176753.1, WP_023177500.1, WP_023178637.1, WP_023177033.1, WP_023177196.1, WP_023176622.1, WP_023177769.1, WP_023177452.1, WP_023179600.1, WP_023177172.1, WP_023177725.1, WP_023178920.1, WP_043945240.1, WP_023176593.1, WP_023177284.1, WP_023179256.1, WP_023179297.1, WP_023177810.1, WP_023178065.1, WP_023179072.1, WP_023178041.1, WP_023178236.1, WP_052326509.1, WP_023179622.1, WP_023178929.1, WP_081701922.1, WP_023178792.1, WP_023177328.1, WP_023177868.1, WP_023176505.1, WP_023176506.1, WP_023177084.1, WP_023177020.1, WP_023176926.1, WP_023177480.1, WP_023178823.1, WP_023179623.1, WP_023179625.1, WP_023178519.1, WP_023177330.1, WP_023176788.1, WP_023177368.1, WP_023177307.1, WP_023178858.1, WP_023178817.1, WP_023177622.1, WP_023177556.1, WP_023177680.1, WP_023177453.1, WP_023179100.1, WP_023179296.1, WP_023176715.1, WP_023176507.1